methylerythritol phosphate pathway II

Organism: Cajanus Cajan
Source: PigeonpeaCyc enzyme list, placed on PMN pathways by enzyme name (computationally predicted pathway/genome database)

Steps:
1. H+ + pyruvate + D-glyceraldehyde 3-phosphate => 1-deoxy-D-xylulose 5-phosphate + CO2 (EC 2.2.1.7; DXS-RXN)
   enzyme: 1-deoxy-D-xylulose-5-phosphate synthase, encoded by CAJAN_12171.1, CAJAN_39523.1, CAJAN_16883.1, CAJAN_03620.1, CAJAN_03627.1, CAJAN_04221.1, CAJAN_35908.1
2. 1-deoxy-D-xylulose 5-phosphate + NADPH + H+ => 2-C-methyl-D-erythritol 4-phosphate + NADP+ (EC 1.1.1.267; DXPREDISOM-RXN)
   enzyme: 1-deoxy-D-xylulose 5-phosphate reductoisomerase, encoded by CAJAN_38707.1, CAJAN_24988.1, CAJAN_03620.1, CAJAN_03627.1
3. H+ + 2-C-methyl-D-erythritol 4-phosphate + CTP => 4-(cytidine 5'-diphospho)-2-C-methyl-D-erythritol + diphosphate (EC 2.7.7.60; 2.7.7.60-RXN)
   enzyme: 2-C-methyl-D-erythritol 4-phosphate cytidylyltransferase, encoded by CAJAN_47310.1
4. 4-(cytidine 5'-diphospho)-2-C-methyl-D-erythritol + ATP => H+ + 2-phospho-4-(cytidine 5'-diphospho)-2-C-methyl-D-erythritol + ADP (EC 2.7.1.148; 2.7.1.148-RXN)
   enzyme: 4-(cytidine 5'-diphospho)-2-C-methyl-D-erythritol kinase, encoded by CAJAN_28359.1
5. 2-phospho-4-(cytidine 5'-diphospho)-2-C-methyl-D-erythritol => 2-C-methyl-D-erythritol-2,4-cyclodiphosphate + CMP (EC 4.6.1.12; RXN0-302)
   enzyme: 2-C-methyl-D-erythritol 2,4-cyclodiphosphate synthase, encoded by CAJAN_13236.1
6. 2-C-methyl-D-erythritol-2,4-cyclodiphosphate + 2 reduced ferredoxin [iron-sulfur] cluster + H+ => (E)-4-hydroxy-3-methylbut-2-en-1-yl diphosphate + 2 oxidized ferredoxin [iron-sulfur] cluster + H2O (EC 1.17.7.1; RXN0-882)
   enzyme: 4-hydroxy-3-methylbut-2-en-1-yl diphosphate synthase, encoded by CAJAN_34017.1
7. (E)-4-hydroxy-3-methylbut-2-en-1-yl diphosphate + 2 reduced ferredoxin [iron-sulfur] cluster + 2 H+ => 3-methylbut-3-en-1-yl diphosphate + 2 oxidized ferredoxin [iron-sulfur] cluster + H2O (EC 1.17.7.4; ISPH2-RXN)
   enzyme: isopentenyl-diphosphate:NAD(P)+ oxidoreductase, encoded by CAJAN_11961.1
8. 3-methylbut-3-en-1-yl diphosphate <=> prenyl diphosphate (EC 5.3.3.2; IPPISOM-RXN)
   enzyme: isopentenyl-diphosphate Delta-isomerase, encoded by CAJAN_28361.1, CAJAN_18222.1
9. (E)-4-hydroxy-3-methylbut-2-en-1-yl diphosphate + 2 reduced ferredoxin [iron-sulfur] cluster + 2 H+ => prenyl diphosphate + 2 oxidized ferredoxin [iron-sulfur] cluster + H2O (EC 1.17.7.4; RXN0-884)
   enzyme: dimethylallyl-diphosphate:NAD(P)+ oxidoreductase, encoded by CAJAN_11961.1
   follows step 6

Genes (16): CAJAN_12171.1, CAJAN_39523.1, CAJAN_16883.1, CAJAN_03620.1, CAJAN_03627.1, CAJAN_04221.1, CAJAN_35908.1, CAJAN_38707.1, CAJAN_24988.1, CAJAN_47310.1, CAJAN_28359.1, CAJAN_13236.1, CAJAN_34017.1, CAJAN_11961.1, CAJAN_28361.1, CAJAN_18222.1

Identifier: PWY-7560
Synonyms: nonmevalonate isopentenyl diphosphate biosynthesis; methylerythritol phosphate degradation; MEP degradation; deoxyxylulose phosphate pathway; DOXP pathway; Rohmer pathway; isopentenyl diphosphate biosynthesis -- mevalonate-independent; nonmevalonate isoprenoid pathway; MEP pathway
Pathway class: Methylerythritol Phosphate Pathways
Linked pathways: pyruvate -> Glycolysis; D-glyceraldehyde 3-phosphate -> Glycolysis; 3-methylbut-3-en-1-yl diphosphate -> geranyl diphosphate biosynthesis -> Polyprenyl Biosynthesis
Evidence in the reference record: computational

Summary (from the reference record of this pathway):
General Background The biosynthesis of isopentenyl diphosphate (IPP) can occur via two distinct routes: the mevalonate pathway I (MVA pathway) and the methylerythritol phosphate pathway I (MEP pathway, this pathway) [PMID 11078528]. In the former, IPP is synthesized from the condensation of three acetyl-CoA molecules; in the MEP pathway IPP is synthesized via the condensation of pyruvate and D-glyceraldehyde 3-phosphate. For many years, the MVA pathway was considered to be the sole source of IPP in all living organisms. However, several inconsistencies led to the discovery of the MEP pathway in bacteria and plants. In plants the MVA pathway is located in the cytosol whilst the MEP pathway is found in plastids. The MEP pathway is present in most eubacteria, unicellular green algae, the chloroplasts of phototrophic organisms and some unicellular eukaryotes related to photosynthetic phyla, such as the Plasmodium parasites [PMID 15473867]. About This Pathway Isopentenyl diphosphate (IPP) and its isomer dimethylallyl diphosphate (DMAPP) are the fundamental units in isoprenoid biosynthesis. Both are produced from D-glyceraldehyde 3-phosphate and pyruvate via this pathway. D-glyceraldehyde-3-phosphate and pyruvate are initially combined to yield 1-deoxy-D-xylulose 5-phosphate (DOXP). DOXP is then rearranged and reduced to generate the pathway's namesake compound, 2-C-methyl-D-erythritol 4-phosphate (MEP). Interestingly, two rather different enzymes, that share no sequence homology, are able to catalyze this reaction - the DXR enzymes, and the DRL (DXR-like) enzymes [PMID 20660776]. In the third reaction MEP is converted into 4-(cytidine 5'-diphospho)-2-C-methyl-D-erythritol, which is subsequently phosphorylated at the 2 position hydroxy group, yielding 2-phospho-4-(cytidine 5'-diphospho)-2-C-methyl-D-erythritol. This product is then converted into 2-C-methyl-D-erythritol-2,4-cyclodiphosphate. Subsequently, it is reduced to generate 1-hydroxy-2-methyl-2-(E)-butenyl 4-diphosphate [PMID 12198182]. This diphosphate compound is converted by a single enzyme into a 5-6:1 ratio of IPP and DMAPP in the final step. In Escherichia coli this ratio is subsequently adjusted to 3:7 by isopentenyl diphosphate isomerase. IPP and DMAPP serve as the basic building blocks of polyisoprenoid biosynthesis. The difference between this pathway variant and the bacterial variant described in methylerythritol phosphate pathway I is the conversion of 1-hydroxy-2-methyl-2-(E)-butenyl 4-diphosphate to 2-C-methyl-D-erythritol-2,4-cyclodiphosphate. In this variant, that enzyme utilizes ferredoxin as the electron donor (EC 1.17.7.1, (E)-4-hydroxy-3-methylbut-2-enyl-diphosphate synthase (ferredoxin)), while in the other variant the enzyme utilizes flavodoxin (EC-1.17.7.b). This pathway, which is not present in humans, is involved in production of phosphate-containing antigens recognized by γ-δ T lymphocytes [PMID 11675382].
